Organism: Sphingobacterium spiritivorum ATCC 33861. Proteins placed by automatic annotation (unreviewed entries).

Sub-pathway: (S)-dihydroorotate from bicarbonate
Step 1 of 3: carbamoyl-phosphate synthase (glutamine-hydrolyzing) (EC 6.3.5.5); glutaminase (EC 3.5.1.2). Genes: carA (HMPREF0766_12901, D7VPI1)
  hydrogencarbonate + L-glutamine + 2 ATP + H2O = carbamoyl phosphate + L-glutamate + 2 ADP + phosphate + 2 H(+) [RHEA:18633]
  L-glutamine + H2O = L-glutamate + NH4(+) [RHEA:15889]
Step 2 of 3: aspartate carbamoyltransferase (EC 2.1.3.2). Genes: pyrB (HMPREF0766_11051, D7VJ82)
  carbamoyl phosphate + L-aspartate = N-carbamoyl-L-aspartate + phosphate + H(+) [RHEA:20013]

Sub-pathway: orotate from (S)-dihydroorotate (quinone route)
Step 1 of 1: dihydroorotate dehydrogenase (quinone) (EC 1.3.5.2). Genes: pyrD (HMPREF0766_13181, D7VQC7)
  (S)-dihydroorotate + a quinone = orotate + a quinol [RHEA:30187]

Sub-pathway: UMP from orotate
Step 1 of 2: orotate phosphoribosyltransferase (EC 2.4.2.10). Genes: pyrE (HMPREF0766_13767, D7VS13)
  orotidine 5'-phosphate + diphosphate = orotate + 5-phospho-alpha-D-ribose 1-diphosphate [RHEA:10380]
Step 2 of 2: orotidine-5'-phosphate decarboxylase (EC 4.1.1.23). Genes: pyrF (HMPREF0766_12149, D7VMF2)
  orotidine 5'-phosphate + H(+) = UMP + CO2 [RHEA:11596]

Pathway: UMP biosynthesis via de novo pathway (pyrimidine metabolism) in Sphingobacterium spiritivorum ATCC 33861.
